Protein biosynthesis > organelle machinery > translation elongation
Arabidopsis thaliana, MapMan bin assignment (MapMan store resource 532)

Identifier: 17.6.4
Parent bin: Protein biosynthesis > organelle machinery
Child terms with annotated genes: Protein biosynthesis > organelle machinery > translation elongation > elongation factor (EF-Tu) (2); Protein biosynthesis > organelle machinery > translation elongation > elongation factor (EF-Ts) (2); Protein biosynthesis > organelle machinery > translation elongation > elongation factor (EF-G) (3); Protein biosynthesis > organelle machinery > translation elongation > elongation factor (EF-P) (2)

Protein biosynthesis > organelle machinery > translation elongation > elongation factor (EF-Tu) (2):
RABE1b, AT4G02930

Protein biosynthesis > organelle machinery > translation elongation > elongation factor (EF-Ts) (2):
AT4G11120 emb2726

Protein biosynthesis > organelle machinery > translation elongation > elongation factor (EF-G) (3):
- AT1G45332 (Translation elongation factor EFG/EF2 protein)
- AT2G45030 (Translation elongation factor EFG/EF2 protein)
- SCO1 (Translation elongation factor EFG/EF2 protein)

Protein biosynthesis > organelle machinery > translation elongation > elongation factor (EF-P) (2):
- AT3G08740 (elongation factor P (EF-P) family protein)
- AT4G26310 (elongation factor P (EF-P) family protein)
